L-serine biosynthesis in Marinobacterium mangrovicola

Class: Amino-acid biosynthesis. Proteins placed by automatic annotation (unreviewed entries).

Sub-pathway: L-serine from 3-phospho-D-glycerate
Step 1 of 3: phosphoglycerate dehydrogenase (EC 1.1.1.95); 2-oxoglutarate reductase (EC 1.1.1.399). Genes: CLV83_3179 (A0A4R1GD61)
  (2R)-3-phosphoglycerate + NAD(+) = 3-phosphooxypyruvate + NADH + H(+) [RHEA:12641]
  (R)-2-hydroxyglutarate + NAD(+) = 2-oxoglutarate + NADH + H(+) [RHEA:49612]
Step 2 of 3: phosphoserine transaminase (EC 2.6.1.52). Genes: serC (CLV83_4101, A0A4R1G8V7)
  O-phospho-L-serine + 2-oxoglutarate = 3-phosphooxypyruvate + L-glutamate [RHEA:14329]
  4-(phosphooxy)-L-threonine + 2-oxoglutarate = (R)-3-hydroxy-2-oxo-4-phosphooxybutanoate + L-glutamate [RHEA:16573]
Step 3 of 3: phosphoserine phosphatase (EC 3.1.3.3). Genes: CLV83_2792 (A0A4R1GCS8)
  O-phospho-D-serine + H2O = D-serine + phosphate [RHEA:24873]
  O-phospho-L-serine + H2O = L-serine + phosphate [RHEA:21208]
